Organism: Cellvibrio japonicus Ueda107. Proteins placed by automatic annotation (unreviewed entries).

Sub-pathway: (S)-tetrahydrodipicolinate from L-aspartate
Step 1 of 4: aspartate kinase (EC 2.7.2.4). Genes: lysC (CJA_1360, B3PCZ7)
  L-aspartate + ATP = 4-phospho-L-aspartate + ADP [RHEA:23776]
Step 2 of 4: aspartate-semialdehyde dehydrogenase (EC 1.2.1.11). Genes: asd (CJA_1747, B3PFN5)
  L-aspartate 4-semialdehyde + phosphate + NADP(+) = 4-phospho-L-aspartate + NADPH + H(+) [RHEA:24284]
Step 4 of 4: 4-hydroxy-tetrahydrodipicolinate reductase (EC 1.17.1.8). Genes: dapB (CJA_2688, B3PBC1)
  (S)-2,3,4,5-tetrahydrodipicolinate + NAD(+) + H2O = (2S,4S)-4-hydroxy-2,3,4,5-tetrahydrodipicolinate + NADH + H(+) [RHEA:35323]
  (S)-2,3,4,5-tetrahydrodipicolinate + NADP(+) + H2O = (2S,4S)-4-hydroxy-2,3,4,5-tetrahydrodipicolinate + NADPH + H(+) [RHEA:35331]

Sub-pathway: L-lysine from DL-2,6-diaminopimelate
Step 1 of 1: diaminopimelate decarboxylase (EC 4.1.1.20). Genes: lysA (CJA_3291, B3PEI9)
  meso-2,6-diaminopimelate + H(+) = L-lysine + CO2 [RHEA:15101]

Sub-pathway: LL-2,6-diaminopimelate from (S)-tetrahydrodipicolinate (succinylase route)
Step 1 of 3: 2,3,4,5-tetrahydropyridine-2,6-dicarboxylate N-succinyltransferase (EC 2.3.1.117). Genes: dapD (CJA_1100, B3PBN6)
  (S)-2,3,4,5-tetrahydrodipicolinate + succinyl-CoA + H2O = (S)-2-succinylamino-6-oxoheptanedioate + CoA [RHEA:17325]

Pathway: L-lysine biosynthesis via DAP pathway (amino-acid biosynthesis) in Cellvibrio japonicus Ueda107.
